Pathway: Carbon fixation in photosynthetic organisms - Photobacterium gaetbulicola
KEGG pathway pgb00710
Organism: Photobacterium gaetbulicola (Prokaryotes > Bacteria > other Gammaproteobacteria > Photobacterium)
Projected from a reference pathway through KEGG orthologs, so not all of it need apply to this organism.
Class: Metabolism > Energy metabolism

CAM (Crassulacean acid metabolism), dark (module M00168, complete in this genome):
Step 1: Phosphoenolpyruvate + CO2 => Oxaloacetate. Orthophosphate + Oxaloacetate <=> H2O + Phosphoenolpyruvate + CO2 (R00345, EC 4.1.1.31). Catalysed by phosphoenolpyruvate carboxylase: H744_2c0524.
Step 2: Oxaloacetate => (S)-Malate. (S)-Malate + NAD+ <=> Oxaloacetate + NADH + H+ (R00342, EC 1.1.1.37). Catalysed by malate dehydrogenase: H744_2c3385.

Reductive pentose phosphate cycle (Calvin cycle) (module M00165, partly present):
Step 1: CO2 + D-Ribulose 1,5-bisphosphate => 3-Phospho-D-glycerate. Reaction R00024. No gene is listed for this step.
Step 2: 3-Phospho-D-glycerate => 3-Phospho-D-glyceroyl phosphate. ATP + 3-Phospho-D-glycerate <=> ADP + 3-Phospho-D-glyceroyl phosphate (R01512, EC 2.7.2.3). Catalysed by phosphoglycerate kinase: H744_2c0785.
Step 3: 3-Phospho-D-glyceroyl phosphate => D-Glyceraldehyde 3-phosphate. D-Glyceraldehyde 3-phosphate + Orthophosphate + NAD+ <=> 3-Phospho-D-glyceroyl phosphate + NADH + H+ (R01061, EC 1.2.1.12). Catalysed by glyceraldehyde 3-phosphate dehydrogenase (phosphorylating): H744_2c1348, H744_2c2222.
Step 4: D-Glyceraldehyde 3-phosphate <=> Glycerone phosphate (R01015, EC 5.3.1.1). Catalysed by triosephosphate isomerase (TIM): H744_2c0501.
Step 5: D-Glyceraldehyde 3-phosphate + Glycerone phosphate => D-Fructose 1,6-bisphosphate. D-Fructose 1,6-bisphosphate <=> Glycerone phosphate + D-Glyceraldehyde 3-phosphate (R01068, EC 4.1.2.13). Catalysed by fructose-bisphosphate aldolase, class II: H744_1c0025, H744_1c0621, H744_2c0786.
Step 6: D-Fructose 1,6-bisphosphate => D-Fructose 6-phosphate. D-Fructose 1,6-bisphosphate + H2O <=> D-Fructose 6-phosphate + Orthophosphate (R00762, EC 3.1.3.11). Catalysed by fructose-1,6-bisphosphatase II: H744_2c0506; fructose-1,6-bisphosphatase I: H744_2c3392.
Step 7: D-Fructose 6-phosphate + D-Glyceraldehyde 3-phosphate <=> D-Erythrose 4-phosphate + D-Xylulose 5-phosphate (R01067, EC 2.2.1.1). Catalysed by transketolase: H744_1c0088, H744_2c0783.
Step 8: D-Erythrose 4-phosphate + Glycerone phosphate => Sedoheptulose 1,7-bisphosphate. Sedoheptulose 1,7-bisphosphate <=> Glycerone phosphate + D-Erythrose 4-phosphate (R01829, EC 4.1.2.13). Catalysed by fructose-bisphosphate aldolase, class II: H744_1c0025, H744_1c0621, H744_2c0786.
Step 9: From the product of step 7: D-Erythrose 4-phosphate + D-Fructose 6-phosphate => Sedoheptulose 7-phosphate + D-Glyceraldehyde 3-phosphate. Reaction R08575. No gene is listed for this step.
Step 10: From the product of step 8: Sedoheptulose 1,7-bisphosphate => Sedoheptulose 7-phosphate. Reaction R01845. No gene is listed for this step.
Step 11: Sedoheptulose 7-phosphate + D-Glyceraldehyde 3-phosphate <=> D-Ribose 5-phosphate + D-Xylulose 5-phosphate (R01641, EC 2.2.1.1). Catalysed by transketolase: H744_1c0088, H744_2c0783.
Step 12: D-Ribose 5-phosphate => D-Ribulose 5-phosphate. Reaction R01056. No gene is listed for this step.
Step 13: From the product of step 11: D-Xylulose 5-phosphate => D-Ribulose 5-phosphate. D-Ribulose 5-phosphate <=> D-Xylulose 5-phosphate (R01529, EC 5.1.3.1). Catalysed by ribulose-phosphate 3-epimerase: H744_2c0543.
Step 14: D-Ribulose 5-phosphate => D-Ribulose 1,5-bisphosphate. ATP + D-Ribulose 5-phosphate <=> ADP + D-Ribulose 1,5-bisphosphate (R01523, EC 2.7.1.19). Catalysed by phosphoribulokinase: H744_2c0554.

Further reactions:
Oxaloacetate => Phosphoenolpyruvate. ATP + Oxaloacetate <=> ADP + Phosphoenolpyruvate + CO2 (R00341, EC 4.1.1.49). Catalysed by phosphoenolpyruvate carboxykinase (ATP): H744_2c0190.
(S)-Malate <=> Pyruvate + CO2. (S)-Malate + NADP+ <=> Pyruvate + CO2 + NADPH + H+ (R00216, EC 1.1.1.40). Catalysed by malate dehydrogenase (oxaloacetate-decarboxylating)(NADP+): H744_2c0518.

Other genes on the map:
H744_2c0794: ribose-5-phosphate isomerase
H744_1c0089: transaldolase

Modules complete in this genome:
CAM (Crassulacean acid metabolism), dark (M00168)
